AGORA2 Fusobacterium nucleatum subsp animalis 11 3 2: Glutathione metabolism
Organism: Fusobacterium nucleatum subsp animalis 11 3 2
9 reactions and 9 genes.

- L-3-Cyanoalanine + L-glutamate + H+ ⇌ gamma-Glutamyl-beta-cyanoalanine + H2O in the cytosol. (5-Glutamyl)-peptide:amino-acid 5-glutamyltransferase (EC 2.3.2.2), encoded by WP_008691982.1 or HMPREF0401_RS10300.
- L-3-Cyanoalanine + L-glutamate + 2 H+ → gamma-Glutamyl-3-aminopropiononitrile + CO2 + H2O in the cytosol. (5-Glutamyl)-peptide:amino-acid 5-glutamyltransferase (EC 2.3.2.2), encoded by HMPREF0401_RS10300 or WP_008691982.1.
- L-cysteinylglycine + H2O → L-cysteine + Glycine in the cytosol. Alanyl Aminopeptidase (Cys-Gly) (EC 3.4.11.1, 3.4.11.2, 3.4.11.23, 3.4.13.-, 3.4.13.18), encoded by HMPREF0401_RS07925 or HMPREF0401_RS02480 or (HMPREF0401_RS00475 or HMPREF0401_RS08050) or WP_008692433.1.
- ATP + L-cysteine + L-glutamate → ADP + gamma-L-Glutamyl-L-cysteine + H+ + phosphate in the cytosol. Gamma-Glutamylcysteine Synthetase (EC 6.3.2.2), no gene assigned.
- ATP + gamma-L-Glutamyl-L-cysteine + Glycine → ADP + Reduced glutathione + H+ + phosphate in the cytosol. Glutathione Synthetase (EC 6.3.2.3), no gene assigned.
- 15(S)-HPETE(1-) + 2 Reduced glutathione ⇌ Oxidized glutathione + H2O + (15S)-15-Hydroxy-5,8,11-cis-13-trans-eicosatetraenoate in the cytosol. Glutathione: 15-HPETE oxidoreductase, encoded by WP_008694647.1.
- 2 Reduced glutathione + Hydrogen peroxide → Oxidized glutathione + 2 H2O in the cytosol. Glutathione Peroxidase (EC 1.11.1.9), encoded by WP_008694647.1 or WP_008694647.1.
- L-cysteinylglycine + L-glutamate → Reduced glutathione + H2O in the cytosol. Gamma-glutamyltransferase (EC 2.3.2.2), encoded by HMPREF0401_RS10300 or WP_008691982.1.
- N1,N8-Bis(glutathionyl)spermidine + Hydroperoxide ⇌ H2O + ROH + Trypanothione disulfide in the cytosol. trypanothione:hydroperoxide oxidoreductase, encoded by WP_008693474.1.